# RNA processing > RNA 3'-end processing > mRNA polyadenylation > Cleavage Factor II (CF-IIm) complex > component Clp1

Organism: Helianthus annuus
Source: MapMan bin assignment (PLAZA 5.0)

Genes assigned to this bin (2):
- HanXRQChr09g0265571
- HanXRQChr12g0357441

Identifier: 16.3.1.5.1
Parent bin: RNA processing > RNA 3'-end processing > mRNA polyadenylation > Cleavage Factor II (CF-IIm) complex
